A KEGG organism pathway
Organism: Rahnella victoriana (Prokaryotes > Bacteria > Enterobacteria > Rahnella)
Genes are placed on KEGG's reference pathway by orthology. The organism may not use every step.

[Reactions]
D-Ornithine <=> 5-Amino-2-oxopentanoic acid. D-Ornithine + 2-Oxo acid <=> 5-Amino-2-oxopentanoic acid + D-Amino acid (R02459, EC 2.6.1.21). Catalysed by D-alanine transaminase: J9880_17600.
D-Arginine <=> 5-Guanidino-2-oxopentanoate. D-Arginine + 2-Oxo acid <=> 5-Guanidino-2-oxopentanoate + D-Amino acid (R02924, EC 2.6.1.21). Catalysed by D-alanine transaminase: J9880_17600.
L-Arginine <=> D-Arginine (R00567, EC 5.1.1.10). Catalysed by amino-acid racemase: J9880_13485.
L-Alanine <=> D-Alanine (R00401, EC 5.1.1.1). Catalysed by alanine racemase: alr (J9880_05890).
D-Alanine <=> Pyruvate. D-Alanine + 2-Oxoglutarate <=> Pyruvate + D-Glutamate (R01148, EC 2.6.1.21). Catalysed by D-alanine transaminase: J9880_17600.
D-Alanine => D-Alanyl-D-alanine. ATP + 2 D-Alanine <=> ADP + Orthophosphate + D-Alanyl-D-alanine (R01150, EC 6.3.2.4). Catalysed by D-alanine-D-alanine ligase: J9880_04160, ddlA (J9880_14675).
D-Alanine <=> Pyruvate. D-Amino acid + Pyruvate <=> 2-Oxo acid + D-Alanine (R01344, EC 2.6.1.21). Catalysed by D-alanine transaminase: J9880_17600.
L-Glutamine <=> D-Glutamine (R00579, EC 5.1.1.10). Catalysed by amino-acid racemase: J9880_13485.
D-Glutamine => D-Glutamate. D-Glutamine + H2O <=> D-Glutamate + Ammonia (R01579, EC 3.5.1.2). Catalysed by glutaminase: glsB (J9880_03415).
D-Glutamate => UDP-N-acetylmuramoyl-L-alanyl-D-glutamate. ATP + UDP-N-acetylmuramoyl-L-alanine + D-Glutamate <=> ADP + Orthophosphate + UDP-N-acetylmuramoyl-L-alanyl-D-glutamate (R02783, EC 6.3.2.9). Catalysed by UDP-N-acetylmuramoylalanine--D-glutamate ligase: murD (J9880_04180).
D-Glutamate => N-Acetyl-D-glutamate. D-Glutamate + Acetyl-CoA <=> N-Acetyl-D-glutamate + CoA (R13096, EC 2.3.1.-). Catalysed by D-glutamate N-acetyltransferase: J9880_17625.
N-Acetyl-D-glutamate <=> N-Acetyl-L-glutamate (R13097, EC 5.1.1.25). Catalysed by L-Ala-D/L-Glu epimerase / N-acetyl-D-glutamate racemase: J9880_15890, ycjG (J9880_17630), ycjG (J9880_19170).
L-Glutamate <=> D-Glutamate (R00260, EC 5.1.1.3). Catalysed by glutamate racemase: murI (J9880_06980).
L-Serine <=> D-Serine (R00589, EC 5.1.1.10). Catalysed by amino-acid racemase: J9880_13485.
L-Ornithine <=> D-Ornithine (R00672, EC 5.1.1.10). Catalysed by amino-acid racemase: J9880_13485.
D-Phenylalanine => Phenylpyruvate. D-Phenylalanine + H2O + Quinone <=> Phenylpyruvate + Ammonia + Hydroquinone (R01374, EC 1.4.5.1). Catalysed by D-amino-acid dehydrogenase: J9880_19290.
D-Phenylalanine <=> Phenylpyruvate. D-Phenylalanine + 2-Oxoglutarate <=> Phenylpyruvate + D-Glutamate (R01582, EC 2.6.1.21). Catalysed by D-alanine transaminase: J9880_17600.
L-Cysteine <=> D-Cysteine (R00903, EC 5.1.1.10). Catalysed by amino-acid racemase: J9880_13485.
D-Cysteine => Pyruvate. D-Cysteine + H2O <=> Hydrogen sulfide + Ammonia + Pyruvate (R01874, EC 4.4.1.15). Catalysed by D-cysteine desulfhydrase: J9880_17455.
LL-2,6-Diaminoheptanedioate <=> meso-2,6-Diaminoheptanedioate (R02735, EC 5.1.1.7). Catalysed by diaminopimelate epimerase: dapF (J9880_06710), dapF (J9880_20275).
meso-2,6-Diaminoheptanedioate => L-Lysine. meso-2,6-Diaminoheptanedioate <=> L-Lysine + CO2 (R00451, EC 4.1.1.20). Catalysed by diaminopimelate decarboxylase: lysA (J9880_11670), J9880_23005.
L-Lysine <=> D-Lysine (R00460, EC 5.1.1.10). Catalysed by amino-acid racemase: J9880_13485.
D-Lysine => 6-Amino-2-oxohexanoate. D-Lysine + 2-Oxo acid <=> 6-Amino-2-oxohexanoate + D-Amino acid (R02851, EC 2.6.1.21). Catalysed by D-alanine transaminase: J9880_17600.

Name of this pathway: D-Amino acid metabolism - Rahnella victoriana
KEGG pathway rvc00470
Class: Metabolism > Metabolism of other amino acids
